L-threonine biosynthesis in Halorubrum saccharovorum

Class: Amino-acid biosynthesis. Proteins placed by automatic annotation (unreviewed entries).

Sub-pathway: L-threonine from L-aspartate
Step 1 of 5: aspartate kinase (EC 2.7.2.4). Genes: FK85_27085 (A0A0F8CL51)
  L-aspartate + ATP = 4-phospho-L-aspartate + ADP [RHEA:23776]
